Ethanolamine degradation in Zhongshania aliphaticivorans

Class: Amine and polyamine degradation. Proteins placed by automatic annotation (unreviewed entries).

Member: ethanolamine ammonia-lyase (EC 4.3.1.7). Genes: eutC (IHBHHGIJ_02847, A0A5S9PMZ9), eutB (IHBHHGIJ_02846, A0A5S9PNF6)
  ethanolamine = acetaldehyde + NH4(+) [RHEA:15313]
